# RNA processing > pre-mRNA splicing > U2-type-intron-specific major spliceosome > U1 small nuclear ribonucleoprotein particle (snRNP) > accessory protein activities > pre-mRNA splicing factor (RBM25)

Organism: Zoysia japonica ssp. nagirizaki
Source: MapMan bin assignment (PLAZA 5.0)

Genes assigned to this bin (1):
- Zjn_sc00091.1.g00680.1.am.mkhc

Identifier: 16.2.1.1.5.1
Parent bin: RNA processing > pre-mRNA splicing > U2-type-intron-specific major spliceosome > U1 small nuclear ribonucleoprotein particle (snRNP) > accessory protein activities
